Organism: Helianthus annuus. Proteins placed by automatic annotation (unreviewed entries).

Member: tRNA 4-demethylwyosine synthase (AdoMet-dependent) (EC 4.1.3.44). Genes: HannXRQ_Chr02g0042111 (A0A251VFR6)
  N(1)-methylguanosine(37) in tRNA(Phe) + pyruvate + S-adenosyl-L-methionine = 4-demethylwyosine(37) in tRNA(Phe) + 5'-deoxyadenosine + L-methionine + CO2 + H2O [RHEA:36347]
Member: tRNA(Phe) 7-[(3-amino-3-carboxypropyl)-4-demethylwyosine(37)-N(4)]-methyltransferase (EC 2.1.1.282); tRNA(Phe) (4-demethylwyosine(37)-C(7)) aminocarboxypropyltransferase (EC 2.5.1.114). Genes: HannXRQ_Chr05g0129541 (A0A251UK91)
  4-demethyl-7-[(3S)-3-amino-3-carboxypropyl]wyosine(37) in tRNA(Phe) + S-adenosyl-L-methionine = 7-[(3S)-3-amino-3-carboxypropyl]wyosine(37) in tRNA(Phe) + S-adenosyl-L-homocysteine + H(+) [RHEA:36635]
  4-demethylwyosine(37) in tRNA(Phe) + S-adenosyl-L-methionine = 4-demethyl-7-[(3S)-3-amino-3-carboxypropyl]wyosine(37) in tRNA(Phe) + S-methyl-5'-thioadenosine + H(+) [RHEA:36355]

Pathway: wybutosine-tRNA(Phe) biosynthesis (trna modification) in Helianthus annuus.
